Organism: Paraburkholderia acidiphila. Proteins placed by automatic annotation (unreviewed entries).

Sub-pathway: dUMP from dCTP (dUTP route)
Step 1 of 2: dCTP deaminase (EC 3.5.4.13). Genes: dcd (FAZ97_03760, A0A7Z2G2N0)
  dCTP + H2O + H(+) = dUTP + NH4(+) [RHEA:22680]
Step 2 of 2: dUTP diphosphatase (EC 3.6.1.23). Genes: dut (FAZ97_11040, A0A7Z2J8M2)
  dUTP + H2O = dUMP + diphosphate + H(+) [RHEA:10248]

Pathway: dUMP biosynthesis (pyrimidine metabolism) in Paraburkholderia acidiphila.
